Pathway: Glyoxylate and dicarboxylate metabolism - Drosophila hydei
KEGG pathway dhe00630
Organism: Drosophila hydei (Eukaryotes > Animals > Insects > Diptera)
Genes are placed on KEGG's reference pathway by orthology. The organism may not use every step.
Class: Metabolism > Carbohydrate metabolism

## Photorespiration (module M00532, partly present)
1. D-Ribulose 1,5-bisphosphate => 2-Phosphoglycolate + 3-Phospho-D-glycerate. Reaction R03140. No gene is listed for this step.
2. 2-Phosphoglycolate => Glycolate. 2-Phosphoglycolate + H2O <=> Glycolate + Orthophosphate (R01334, EC 3.1.3.18). Catalysed by phosphoglycolate phosphatase: 111597526, 111597542, 111603313, 111603314.
3. Glycolate + Oxygen <=> Glyoxylate + Hydrogen peroxide (R00475, EC 1.1.3.15). Catalysed by (S)-2-hydroxy-acid oxidase: Hao (111596984), 111600028, 115483369.
4. Hydrogen peroxide => Oxygen. 2 Hydrogen peroxide <=> Oxygen + 2 H2O (R00009, EC 1.11.1.6). Catalysed by catalase: 111592340, 111600350, 115483408.
5. From the product of step 3: Glyoxylate + L-Glutamate => 2-Oxoglutarate + Glycine. Glycine + 2-Oxoglutarate <=> Glyoxylate + L-Glutamate (R00372, EC 2.6.1.44). Catalysed by alanine-glyoxylate transaminase / (R)-3-amino-2-methylpropionate-pyruvate transaminase: 111595344; alanine-glyoxylate transaminase / serine-glyoxylate transaminase / serine-pyruvate transaminase: Agxt (111596470).
* Alternative to step 5: Glyoxylate => Glycine. L-Alanine + Glyoxylate <=> Pyruvate + Glycine (R00369, EC 2.6.1.44). Catalysed by alanine-glyoxylate transaminase / (R)-3-amino-2-methylpropionate-pyruvate transaminase: 111595344; alanine-glyoxylate transaminase / serine-glyoxylate transaminase / serine-pyruvate transaminase: Agxt.
6. Glycine => L-Serine. 5,10-Methylenetetrahydrofolate + Glycine + H2O <=> Tetrahydrofolate + L-Serine (R00945, EC 2.1.2.1). Catalysed by glycine hydroxymethyltransferase: Shmt (111597309).
7. L-Serine + Glyoxylate <=> Hydroxypyruvate + Glycine (R00588, EC 2.6.1.45). Catalysed by alanine-glyoxylate transaminase / serine-glyoxylate transaminase / serine-pyruvate transaminase: Agxt.
8. Hydroxypyruvate => D-Glycerate. D-Glycerate + NAD+ <=> Hydroxypyruvate + NADH + H+ (R01388, EC 1.1.1.81). Catalysed by glyoxylate/hydroxypyruvate reductase: 111596068, 111596101, 111598593. Alternatively: D-Glycerate + NADP+ <=> Hydroxypyruvate + NADPH + H+ (R01392, EC 1.1.1.79, 1.1.1.81). Catalysed by glyoxylate/hydroxypyruvate reductase: 111596068, 111596101, 111598593.
9. D-Glycerate => 3-Phospho-D-glycerate. Reaction R01514. No gene is listed for this step.
10. From the product of step 7: Glycine => Ammonia. Glycine + Tetrahydrofolate + NAD+ <=> 5,10-Methylenetetrahydrofolate + Ammonia + CO2 + NADH + H+ (R01221, EC 1.4.1.27). Catalysed by glycine cleavage system P protein (glycine dehydrogenase): 111601752; dihydrolipoyl dehydrogenase: 111603311; glycine cleavage system T protein (aminomethyltransferase): 111600943; glycine cleavage system H protein: ppl (111594358).

## Glyoxylate cycle (module M00012, partly present)
1. Acetyl-CoA + Oxaloacetate <=> Citrate. Citrate + CoA <=> Acetyl-CoA + H2O + Oxaloacetate (R00351, EC 2.3.3.1). Catalysed by citrate synthase: kdn (111602034).
2. Citrate <=> cis-Aconitate. Citrate <=> cis-Aconitate + H2O (R01325, EC 4.2.1.3). Catalysed by aconitate hydratase: mAcon1 (111599207), mAcon2 (111600276), Irp-1B (111601791).
3. cis-Aconitate <=> Isocitrate. Isocitrate <=> cis-Aconitate + H2O (R01900, EC 4.2.1.3). Catalysed by aconitate hydratase: mAcon1, mAcon2, Irp-1B.
4. Isocitrate => Glyoxylate. Reaction R00479. No gene is listed for this step.
5. Acetyl-CoA + Glyoxylate => (S)-Malate. Reaction R00472 or R00473 then R10612. No gene is listed for this step.
6. (S)-Malate <=> Oxaloacetate. (S)-Malate + NAD+ <=> Oxaloacetate + NADH + H+ (R00342, EC 1.1.1.37). Catalysed by malate dehydrogenase: Mdh1 (111594730); malate dehydrogenase: Mdh2 (111595356), 111596571, 111600545, 111600595.

## Further reactions
* Acetyl-CoA => Acetoacetyl-CoA. 2 Acetyl-CoA <=> CoA + Acetoacetyl-CoA (R00238, EC 2.3.1.9). Catalysed by acetyl-CoA C-acetyltransferase: Acat2 (111595390), Acat1 (111604033).
* Glycolate <=> Glyoxylate. Glycolate + NADP+ <=> Glyoxylate + NADPH + H+ (R00465, EC 1.1.1.79). Catalysed by glyoxylate/hydroxypyruvate reductase: 111596068, 111596101, 111598593.
* L-Glutamate => L-Glutamine. ATP + L-Glutamate + Ammonia <=> ADP + Orthophosphate + L-Glutamine (R00253, EC 6.3.1.2). Catalysed by glutamine synthetase: Gs1 (111595994), Gs2 (111601829).
* Hydroxypyruvate <=> 2-Hydroxy-3-oxopropanoate (R01394, EC 5.3.1.22). Catalysed by hydroxypyruvate isomerase: Gip (111600866).
* D-Glycerate => 2-Phospho-D-glycerate. D-Glycerate + ATP <=> 2-Phospho-D-glycerate + ADP (R08572, EC 2.7.1.165). Catalysed by glycerate 2-kinase: 111599340.
* Acetate => Acetyl-CoA. ATP + Acetate + CoA <=> AMP + Diphosphate + Acetyl-CoA (R00235, EC 6.2.1.1). Catalysed by acetyl-CoA synthetase: AcCoAS (111594356).
* N-Formylderivatives => Formate. L-Formylkynurenine + H2O <=> Formate + L-Kynurenine (R01959, EC 3.5.1.9). Catalysed by arylformamidase: 111596283.

## Modules complete in this genome
* Glycine cleavage system (M00621)
